Sec pathway in Tepidibacter 8C15b

Genome GCF_934924865.1 (Clostridia); 7 of 9 orthologous groups present.

- SecA, Preprotein translocase subunit SecA (COG0653): M2214_RS00820 (WP_248481730.1, 891 aa), M2214_RS15795 (WP_248480935.1, 1092 aa), M2214_RS15840 (WP_248480957.1, 1092 aa)
- SecE, Preprotein translocase subunit SecE (COG0690): M2214_RS16650 (WP_248481125.1, 74 aa)
- SecG, Protein translocase subunit SecG (COG1314): M2214_RS12510 (WP_248478900.1, 75 aa)
- SecY, Preprotein translocase subunit SecY (COG0201): M2214_RS16480 (WP_248481098.1, 422 aa)
- Srp, Signal recognition particle GTPase Srp/Ffh (COG0541): M2214_RS05685 (WP_248483675.1, 451 aa)
- FtsY, Signal recognition particle GTPase FtsY (COG0552): M2214_RS05675 (WP_248483671.1, 427 aa)
- YidC, Membrane protein insertase Oxa1/YidC/SpoIIIJ (COG0706): M2214_RS17400 (WP_248481204.1, 225 aa)
Not found in this genome: SecB (COG1952), Oxa1 (COG1422)
